Organism: Magnolia biondii
Source: MapMan bin assignment (PLAZA 5.0)

Genes assigned to this bin (1):
- MBI04_g27236_MAGBIO

MapMan bin: RNA biosynthesis > organelle machinery > RNA polymerase activities > plastid-encoded RNA polymerase (PEP) complex > regulatory co-factor components > component TAC15
Identifier: 15.6.1.2.3.5
Parent bin: RNA biosynthesis > organelle machinery > RNA polymerase activities > plastid-encoded RNA polymerase (PEP) complex > regulatory co-factor components
